# LOC103830495 targets (part 2 of 2)

Organism: Brassica rapa
Source: PlantRegMap

Genes with the motif in their promoter, continued:
LOC103851198, LOC103851212, LOC103851225, LOC103851249, LOC103851250, LOC103851287, LOC103851349, LOC103851362, LOC103851373, LOC103851375, LOC103851414, LOC103851422, LOC103851454, LOC103851465, LOC103851481, LOC103851532, LOC103851534, LOC103851538, LOC103851548, LOC103851559, LOC103851562, LOC103851608, LOC103851641, LOC103851644, LOC103851697,
LOC103851724, LOC103851733, LOC103851746, LOC103851772, LOC103851824, LOC103851861, LOC103851878, LOC103851889, LOC103851891, LOC103851896, LOC103851929, LOC103851932, LOC103851937, LOC103851939, LOC103851959, LOC103851960, LOC103852017, LOC103852041, LOC103852052, LOC103852117, LOC103852160, LOC103852168, LOC103852192, LOC103852196, LOC103852235,
LOC103852237, LOC103852239, LOC103852240, LOC103852254, LOC103852268, LOC103852304, LOC103852343, LOC103852348, LOC103852370, LOC103852372, LOC103852390, LOC103852391, LOC103852403, LOC103852444, LOC103852498, LOC103852506, LOC103852530, LOC103852531, LOC103852535, LOC103852564, LOC103852633, LOC103852641, LOC103852665, LOC103852681, LOC103852684,
LOC103852691, LOC103852693, LOC103852698, LOC103852716, LOC103852726, LOC103852737, LOC103852760, LOC103852771, LOC103852789, LOC103852852, LOC103852886, LOC103852937, LOC103852946, LOC103853010, LOC103853047, LOC103853079, LOC103853090, LOC103853104, LOC103853204, LOC103853229, LOC103853235, LOC103853264, LOC103853270, LOC103853298, LOC103853308,
LOC103853323, LOC103853371, LOC103853373, LOC103853377, LOC103853382, LOC103853466, LOC103853487, LOC103853496, LOC103853583, LOC103853597, LOC103853599, LOC103853620, LOC103853633, LOC103853645, LOC103853669, LOC103853678, LOC103853681, LOC103853706, LOC103853707, LOC103853722, LOC103853725, LOC103853727, LOC103853744, LOC103853810, LOC103853828,
LOC103853835, LOC103853845, LOC103853850, LOC103853861, LOC103853997, LOC103854005, LOC103854022, LOC103854055, LOC103854166, LOC103854206, LOC103854222, LOC103854231, LOC103854257, LOC103854318, LOC103854327, LOC103854371, LOC103854492, LOC103854551, LOC103854553, LOC103854581, LOC103854583, LOC103854608, LOC103854634, LOC103854637, LOC103854701,
LOC103854710, LOC103854727, LOC103854765, LOC103854771, LOC103854780, LOC103854785, LOC103854788, LOC103854818, LOC103854840, LOC103854862, LOC103854863, LOC103854902, LOC103854904, LOC103854905, LOC103854910, LOC103854935, LOC103854936, LOC103854945, LOC103855001, LOC103855008, LOC103855017, LOC103855026, LOC103855041, LOC103855053, LOC103855135,
LOC103855136, LOC103855138, LOC103855160, LOC103855203, LOC103855226, LOC103855235, LOC103855317, LOC103855361, LOC103855362, LOC103855371, LOC103855386, LOC103855404, LOC103855412, LOC103855413, LOC103855444, LOC103855445, LOC103855475, LOC103855481, LOC103855493, LOC103855496, LOC103855501, LOC103855548, LOC103855656, LOC103855718, LOC103855734,
LOC103855736, LOC103855764, LOC103855777, LOC103855810, LOC103855885, LOC103855887, LOC103855920, LOC103855978, LOC103855981, LOC103856010, LOC103856014, LOC103856039, LOC103856040, LOC103856048, LOC103856078, LOC103856079, LOC103856128, LOC103856142, LOC103856162, LOC103856168, LOC103856171, LOC103856199, LOC103856206, LOC103856261, LOC103856280,
LOC103856375, LOC103856379, LOC103856380, LOC103856381, LOC103856389, LOC103856461, LOC103856523, LOC103856526, LOC103856544, LOC103856545, LOC103856546, LOC103856550, LOC103856562, LOC103856598, LOC103856622, LOC103856624, LOC103856643, LOC103856651, LOC103856702, LOC103856712, LOC103856770, LOC103856834, LOC103856845, LOC103856868, LOC103856869,
LOC103856910, LOC103856922, LOC103856923, LOC103856939, LOC103856949, LOC103856977, LOC103856985, LOC103857021, LOC103857054, LOC103857056, LOC103857060, LOC103857091, LOC103857109, LOC103857149, LOC103857197, LOC103857216, LOC103857268, LOC103857269, LOC103857323, LOC103857336, LOC103857342, LOC103857346, LOC103857365, LOC103857371, LOC103857398,
LOC103857439, LOC103857472, LOC103857480, LOC103857557, LOC103857558, LOC103857582, LOC103857591, LOC103857642, LOC103857657, LOC103857671, LOC103857677, LOC103857701, LOC103857732, LOC103857809, LOC103857820, LOC103857821, LOC103857823, LOC103857826, LOC103857864, LOC103857871, LOC103857877, LOC103857907, LOC103857911, LOC103857960, LOC103857972,
LOC103858046, LOC103858050, LOC103858058, LOC103858069, LOC103858094, LOC103858106, LOC103858107, LOC103858119, LOC103858170, LOC103858174, LOC103858195, LOC103858260, LOC103858343, LOC103858383, LOC103858396, LOC103858402, LOC103858445, LOC103858450, LOC103858493, LOC103858499, LOC103858501, LOC103858502, LOC103858545, LOC103858567, LOC103858579,
LOC103858584, LOC103858588, LOC103858721, LOC103858749, LOC103858750, LOC103858761, LOC103858768, LOC103858775, LOC103858790, LOC103858801, LOC103858865, LOC103858866, LOC103858876, LOC103858888, LOC103858891, LOC103858926, LOC103858954, LOC103858955, LOC103858956, LOC103858961, LOC103858963, LOC103858987, LOC103858995, LOC103858996, LOC103859011,
LOC103859019, LOC103859102, LOC103859150, LOC103859154, LOC103859166, LOC103859167, LOC103859175, LOC103859185, LOC103859186, LOC103859188, LOC103859230, LOC103859270, LOC103859283, LOC103859347, LOC103859385, LOC103859391, LOC103859431, LOC103859441, LOC103859493, LOC103859495, LOC103859518, LOC103859526, LOC103859590, LOC103859631, LOC103859673,
LOC103859676, LOC103859683, LOC103859684, LOC103859746, LOC103859783, LOC103859817, LOC103859846, LOC103859855, LOC103859861, LOC103859863, LOC103859866, LOC103859897, LOC103859912, LOC103859913, LOC103859955, LOC103859971, LOC103859985, LOC103860014, LOC103860021, LOC103860042, LOC103860100, LOC103860180, LOC103860203, LOC103860214, LOC103860234,
LOC103860262, LOC103860276, LOC103860313, LOC103860334, LOC103860419, LOC103860441, LOC103860446, LOC103860465, LOC103860467, LOC103860472, LOC103860532, LOC103860536, LOC103860548, LOC103860558, LOC103860603, LOC103860626, LOC103860639, LOC103860664, LOC103860665, LOC103860672, LOC103860703, LOC103860715, LOC103860786, LOC103860790, LOC103860830,
LOC103860884, LOC103860891, LOC103860910, LOC103860932, LOC103860948, LOC103860968, LOC103861021, LOC103861056, LOC103861077, LOC103861079, LOC103861107, LOC103861113, LOC103861142, LOC103861196, LOC103861234, LOC103861239, LOC103861244, LOC103861247, LOC103861258, LOC103861356, LOC103861428, LOC103861460, LOC103861480, LOC103861502, LOC103861570,
LOC103861573, LOC103861574, LOC103861576, LOC103861577, LOC103861583, LOC103861599, LOC103861602, LOC103861632, LOC103861638, LOC103861672, LOC103861763, LOC103861770, LOC103861775, LOC103861790, LOC103861804, LOC103861864, LOC103861901, LOC103861903, LOC103861942, LOC103861948, LOC103861957, LOC103861962, LOC103861975, LOC103862033, LOC103862052,
LOC103862056, LOC103862064, LOC103862067, LOC103862068, LOC103862085, LOC103862087, LOC103862104, LOC103862136, LOC103862179, LOC103862199, LOC103862240, LOC103862269, LOC103862271, LOC103862317, LOC103862319, LOC103862323, LOC103862334, LOC103862337, LOC103862379, LOC103862384, LOC103862402, LOC103862447, LOC103862473, LOC103862480, LOC103862485,
LOC103862489, LOC103862506, LOC103862513, LOC103862581, LOC103862583, LOC103862595, LOC103862602, LOC103862671, LOC103862682, LOC103862744, LOC103862748, LOC103862749, LOC103862817, LOC103862829, LOC103862830, LOC103862929, LOC103862931, LOC103862936, LOC103862960, LOC103862982, LOC103863012, LOC103863063, LOC103863199, LOC103863221, LOC103863224,
LOC103863294, LOC103863323, LOC103863347, LOC103863359, LOC103863377, LOC103863381, LOC103863386, LOC103863419, LOC103863423, LOC103863424, LOC103863425, LOC103863426, LOC103863427, LOC103863428, LOC103863433, LOC103863434, LOC103863435, LOC103863443, LOC103863462, LOC103863478, LOC103863483, LOC103863485, LOC103863495, LOC103863501, LOC103863541,
LOC103863542, LOC103863572, LOC103863580, LOC103863581, LOC103863583, LOC103863584, LOC103863599, LOC103863617, LOC103863631, LOC103863667, LOC103863670, LOC103863703, LOC103863708, LOC103863729, LOC103863790, LOC103863803, LOC103863818, LOC103863831, LOC103863863, LOC103863878, LOC103863888, LOC103863889, LOC103863892, LOC103863893, LOC103863933,
LOC103864011, LOC103864035, LOC103864088, LOC103864095, LOC103864096, LOC103864141, LOC103864185, LOC103864187, LOC103864199, LOC103864213, LOC103864236, LOC103864248, LOC103864252, LOC103864258, LOC103864262, LOC103864290, LOC103864292, LOC103864307, LOC103864316, LOC103864319, LOC103864337, LOC103864342, LOC103864353, LOC103864360, LOC103864392,
LOC103864398, LOC103864416, LOC103864429, LOC103864446, LOC103864455, LOC103864466, LOC103864503, LOC103864519, LOC103864526, LOC103864539, LOC103864550, LOC103864575, LOC103864592, LOC103864596, LOC103864607, LOC103864686, LOC103864704, LOC103864722, LOC103864724, LOC103864737, LOC103864743, LOC103864783, LOC103864806, LOC103864817, LOC103864818,
LOC103865020, LOC103865021, LOC103865026, LOC103865032, LOC103865043, LOC103865047, LOC103865084, LOC103865104, LOC103865114, LOC103865120, LOC103865155, LOC103865160, LOC103865161, LOC103865162, LOC103865166, LOC103865192, LOC103865226, LOC103865279, LOC103865290, LOC103865298, LOC103865304, LOC103865312, LOC103865357, LOC103865376, LOC103865416,
LOC103865417, LOC103865482, LOC103865525, LOC103865548, LOC103865552, LOC103865564, LOC103865574, LOC103865585, LOC103865598, LOC103865641, LOC103865643, LOC103865647, LOC103865650, LOC103865709, LOC103865733, LOC103865766, LOC103865796, LOC103865801, LOC103865808, LOC103865830, LOC103865840, LOC103865842, LOC103865848, LOC103865867, LOC103865899,
LOC103865909, LOC103865942, LOC103865983, LOC103865991, LOC103866004, LOC103866052, LOC103866062, LOC103866095, LOC103866104, LOC103866106, LOC103866199, LOC103866201, LOC103866244, LOC103866270, LOC103866285, LOC103866332, LOC103866335, LOC103866339, LOC103866342, LOC103866351, LOC103866362, LOC103866366, LOC103866375, LOC103866382, LOC103866386,
LOC103866399, LOC103866404, LOC103866431, LOC103866462, LOC103866471, LOC103866506, LOC103866523, LOC103866527, LOC103866536, LOC103866544, LOC103866570, LOC103866577, LOC103866588, LOC103866615, LOC103866617, LOC103866629, LOC103866692, LOC103866707, LOC103866715, LOC103866735, LOC103866742, LOC103866743, LOC103866769, LOC103866772, LOC103866774,
LOC103866777, LOC103866788, LOC103866794, LOC103866806, LOC103866826, LOC103866827, LOC103866844, LOC103866858, LOC103866871, LOC103866901, LOC103866946, LOC103866962, LOC103866991, LOC103866995, LOC103867003, LOC103867083, LOC103867105, LOC103867124, LOC103867140, LOC103867160, LOC103867247, LOC103867248, LOC103867264, LOC103867281, LOC103867282,
LOC103867284, LOC103867296, LOC103867329, LOC103867337, LOC103867350, LOC103867363, LOC103867368, LOC103867390, LOC103867419, LOC103867436, LOC103867437, LOC103867442, LOC103867450, LOC103867468, LOC103867499, LOC103867527, LOC103867537, LOC103867539, LOC103867543, LOC103867544, LOC103867547, LOC103867665, LOC103867700, LOC103867703, LOC103867727,
LOC103867740, LOC103867743, LOC103867795, LOC103867842, LOC103867902, LOC103867913, LOC103867931, LOC103867940, LOC103867954, LOC103867960, LOC103867970, LOC103867985, LOC103867990, LOC103867995, LOC103867997, LOC103868024, LOC103868039, LOC103868050, LOC103868055, LOC103868058, LOC103868076, LOC103868100, LOC103868106, LOC103868159, LOC103868187,
LOC103868191, LOC103868238, LOC103868252, LOC103868279, LOC103868310, LOC103868317, LOC103868319, LOC103868331, LOC103868381, LOC103868412, LOC103868420, LOC103868464, LOC103868485, LOC103868521, LOC103868556, LOC103868559, LOC103868571, LOC103868604, LOC103868619, LOC103868620, LOC103868650, LOC103868667, LOC103868671, LOC103868712, LOC103868729,
LOC103868747, LOC103868792, LOC103868852, LOC103868867, LOC103868885, LOC103868920, LOC103868983, LOC103869052, LOC103869062, LOC103869072, LOC103869109, LOC103869155, LOC103869167, LOC103869169, LOC103869211, LOC103869222, LOC103869231, LOC103869256, LOC103869273, LOC103869314, LOC103869329, LOC103869348, LOC103869407, LOC103869411, LOC103869423,
LOC103869436, LOC103869479, LOC103869492, LOC103869503, LOC103869526, LOC103869583, LOC103869590, LOC103869619, LOC103869633, LOC103869646, LOC103869665, LOC103869681, LOC103869700, LOC103869709, LOC103869720, LOC103869736, LOC103869742, LOC103869758, LOC103869809, LOC103869830, LOC103869875, LOC103869976, LOC103869999, LOC103870103, LOC103870122,
LOC103870135, LOC103870154, LOC103870171, LOC103870195, LOC103870197, LOC103870217, LOC103870245, LOC103870314, LOC103870317, LOC103870330, LOC103870336, LOC103870346, LOC103870368, LOC103870376, LOC103870378, LOC103870406, LOC103870407, LOC103870435, LOC103870465, LOC103870467, LOC103870475, LOC103870498, LOC103870501, LOC103870534, LOC103870536,
LOC103870590, LOC103870591, LOC103870607, LOC103870612, LOC103870615, LOC103870642, LOC103870652, LOC103870701, LOC103870741, LOC103870751, LOC103870754, LOC103870765, LOC103870791, LOC103870811, LOC103870820, LOC103870834, LOC103870864, LOC103870866, LOC103870869, LOC103870880, LOC103870881, LOC103870893, LOC103870894, LOC103870914, LOC103870919,
LOC103870949, LOC103870967, LOC103870980, LOC103870981, LOC103870996, LOC103871005, LOC103871109, LOC103871121, LOC103871140, LOC103871151, LOC103871190, LOC103871191, LOC103871199, LOC103871218, LOC103871320, LOC103871325, LOC103871335, LOC103871349, LOC103871376, LOC103871378, LOC103871406, LOC103871452, LOC103871455, LOC103871533, LOC103871570,
LOC103871580, LOC103871589, LOC103871610, LOC103871624, LOC103871647, LOC103871662, LOC103871671, LOC103871701, LOC103871703, LOC103871716, LOC103871735, LOC103871757, LOC103871796, LOC103871804, LOC103871805, LOC103871807, LOC103871835, LOC103871846, LOC103871857, LOC103871882, LOC103871904, LOC103871932, LOC103871951, LOC103871985, LOC103872001,
LOC103872007, LOC103872038, LOC103872048, LOC103872054, LOC103872117, LOC103872126, LOC103872139, LOC103872144, LOC103872153, LOC103872175, LOC103872188, LOC103872193, LOC103872233, LOC103872260, LOC103872266, LOC103872277, LOC103872310, LOC103872333, LOC103872342, LOC103872422, LOC103872425, LOC103872507, LOC103872564, LOC103872580, LOC103872584,
LOC103872585, LOC103872656, LOC103872665, LOC103872690, LOC103872732, LOC103872778, LOC103872816, LOC103872842, LOC103872867, LOC103872883, LOC103872897, LOC103872913, LOC103872920, LOC103872983, LOC103873006, LOC103873011, LOC103873044, LOC103873095, LOC103873109, LOC103873144, LOC103873151, LOC103873152, LOC103873186, LOC103873189, LOC103873203,
LOC103873249, LOC103873253, LOC103873258, LOC103873263, LOC103873265, LOC103873278, LOC103873281, LOC103873282, LOC103873297, LOC103873307, LOC103873312, LOC103873328, LOC103873361, LOC103873380, LOC103873527, LOC103873543, LOC103873552, LOC103873563, LOC103873574, LOC103873576, LOC103873590, LOC103873595, LOC103873642, LOC103873650, LOC103873693,
LOC103873786, LOC103873795, LOC103873803, LOC103873813, LOC103873815, LOC103873828, LOC103873861, LOC103873866, LOC103873896, LOC103873909, LOC103873915, LOC103873917, LOC103873937, LOC103873938, LOC103873942, LOC103873954, LOC103874025, LOC103874092, LOC103874098, LOC103874108, LOC103874136, LOC103874152, LOC103874160, LOC103874163, LOC103874175,
LOC103874187, LOC103874188, LOC103874222, LOC103874230, LOC103874250, LOC103874312, LOC103874315, LOC103874316, LOC103874359, LOC103874403, LOC103874417, LOC103874452, LOC103874467, LOC103874488, LOC103874513, LOC103874544, LOC103874566, LOC103874610, LOC103874627, LOC103874630, LOC103874631, LOC103874684, LOC103874705, LOC103874790, LOC103874807,
LOC103874851, LOC103874853, LOC103874854, LOC103874858, LOC103874893, LOC103874900, LOC103874901, LOC103874908, LOC103874910, LOC103874915, LOC103874917, LOC103874928, LOC103874929, LOC103874985, LOC103874999, LOC103875000, LOC103875039, LOC103875086, LOC103875095, LOC103875099, LOC103875140, LOC103875142, LOC103875197, LOC103875204, LOC103875226,
LOC103875244, LOC103875253, LOC103875258, LOC103875278, LOC103875306, LOC103875317, LOC103875323, LOC103875379, LOC103875428, TRNAA-CGC, TRNAC-GCA, TRNAE-CUC, TRNAE-UUC, TRNAF-GAA, TRNAG-CCC, TRNAG-GCC, TRNAK-CUU, TRNAL-AAG, TRNAL-CAA, TRNAM-CAU, TRNAN-GUU, TRNAP-AGG, TRNAP-UGG, TRNAR-CCU, TRNAR-UCU,
TRNAS-GCU, TRNAT-UGU, TRNAV-CAC, TRNAW-CCA, TRNAY-GUA
